# losartan pharmacokinetics pathway

Organism: Pan paniscus
Source: Rat Genome Database Pathway Ontology annotations
Evidence codes: ISO sequence orthology

The pathway of processing - absorption, distribution, metabolism or elimination - of losartan. The drug is an angiotensin II receptor type 1 antagonist used in the treatment of hypertension and heart failure. Genetic variations can result in changes in the availability of the drug.

Genes annotated directly (4):
- ABCB1 (ATP binding cassette subfamily B member 1): ISO PMID:10725273
- CYP2C8 (cytochrome P450 family 2 subfamily C member 8): ISO PMID:23118328
- CYP2C9 (cytochrome P450 family 2 subfamily C member 9): ISO PMID:21666702
- CYP3A4 (cytochrome P450 family 3 subfamily A member 4): ISO PMID:21666702

Identifier: PW:0001463
Parent terms: is a losartan drug pathway
